Glycosylphosphatidylinositol-anchor biosynthesis in Corynebacterium aurimucosum ATCC 700975

Class: Glycolipid biosynthesis. Proteins placed by automatic annotation (unreviewed entries).

Other members. Genes: cauri_0183 (C3PJR1)
